Starch and sucrose metabolism in Pseudolactococcus plantarum NBRC 100936
Subsystem of 1348632.3 (emmamglass/ProbioticsAndWomensHealth), a genome-scale metabolic model of Pseudolactococcus plantarum NBRC 100936. It holds 14 reactions and 28 genes.
The model file names no subsystems; reactions are grouped by the subsystem or pathway that their identifiers have in BiGG, VMH, KEGG or MetaCyc, so a group may be only a fragment of its pathway.
Identifiers like lpk:LACPI_1658 are KEGG genes, often of other species, which seem to stand in for this genome's matching genes.

1. rxn11965 (rxn11965_c), EC 2.7.1.69
   TRHL + Protein N-pros-phosphohistidine <=> Trehalose 6-phosphate + Protein histidine  (cytosol)
   Genes: lpk:LACPI_1658 or egv:EGCR1_01800

2. Alpha,Alpha-Trehalose-6-Phosphate Phosphoglucohydrolase (rxn15073_c), EC 3.2.1.122
   H2O + Trehalose 6-phosphate <=> ALPHA-D-GLUCOSE + 6-O-phosphonato-alpha-D-glucopyranose  (cytosol)
   Genes: lrn:CMV25_08330

3. R06088 (rxn28256_c), EC 3.2.1.20, 3.2.1.26, 3.2.1.48
   Sucrose + H2O <=> ALPHA-D-GLUCOSE + FRUCTOSE  (cytosol)
   Genes: cbv:U729_284 or efs:EFS1_1356 or lpk:LACPI_1482 or lrn:CMV25_11155 or lpk:LACPI_0553

4. Isomaltose 6-alpha-D-glucanohydrolase (rxn15233_c), EC 3.2.1.10
   Brachiose + H2O <=> beta-D-Glucose + ALPHA-D-GLUCOSE  (cytosol)
   Genes: esg:EsVE80_17290 or cbe:Cbei_0735 or lpk:LACPI_1484

5. Cellobiose Glucohydrolase (rxn33580_c), EC 3.2.1.21
   CELB + H2O <=> 2 beta-D-Glucose  (cytosol)
   Genes: now:GBF35_11770

6. maltose glucohydrolase (rxn32595_c), EC 3.2.1.20
   Maltose + H2O <=> 2 ALPHA-D-GLUCOSE  (cytosol)
   Genes: efs:EFS1_1356 or lpk:LACPI_0553

7. Hexokinase (rxn38344_c), EC 2.7.1.1, 2.7.1.4
   ATP + FRUCTOSE <=> ADP + H+ + 6-O-phosphonato-beta-D-fructofuranose  (cytosol)
   Genes: lpk:LACPI_1480

8. R06212 (rxn15604_c), EC 2.7.1.69
   Sucrose + Protein N-pros-phosphohistidine <=> 6-Phosphosucrose + Protein histidine  (cytosol)
   Genes: lrn:CMV25_00255 or rdn:HMPREF0733_10339 or bfi:CIY_20140 or efa:EF1601 or lld:P620_06140 or cbv:U729_285 or sgw:D7D53_01095

9. Beta-Fructofuranosidase (rxn30018_c), EC 3.2.1.26
   6-Phosphosucrose + H2O <=> D-glucose-6-phosphate + D-Fructose  (cytosol)
   Genes: cbv:U729_284 or lpk:LACPI_1482 or lrn:CMV25_11155

10. Sucrose:Phosphate Alpha-D-Glucosyltransferase (rxn00577_c), EC 2.4.1.7
   Phosphate + Sucrose <=> D-Fructose + Glucose-1-phosphate  (cytosol)
   Genes: lmf:LMOf2365_0271

11. 1,4-alpha-D-Glucan:orthophosphate alpha-D-glucosyltransferase (rxn31426_c), EC 2.4.1.1
   Amylose + Glucose-1-phosphate <=> Starch + Phosphate  (cytosol)
   Genes: lpk:LACPI_0559 or let:O77CONTIG1_04657 or theu:HPC62_18380

12. Adenosine Diphosphate Glucose Pyrophosphorylase (rxn19776_c), EC 2.7.7.27
   ATP + Glucose-1-phosphate => ADPglucose + PPi  (cytosol)
   Genes: lpk:LACPI_0556 or lpk:LACPI_0557

13. beta-D-Glucose 1-phosphate 1,6-phosphomutase (rxn01967_c), EC 5.4.2.6
   beta-D-Glucose 1-phosphate <=> beta-D-Glucose 6-phosphate  (cytosol)
   Genes: lpk:LACPI_0929 or stc:str0379

14. D-Glucoside glucohydrolase (rxn06403_c), EC 3.2.1.21
   D-Glucoside + H2O <=> ROH + D-Glucose  (cytosol)
   Genes: now:GBF35_11770